Target: Ssuh2
Organism: Rattus norvegicus (translated from human by orthology)
Identifier: D4A1A7

Regulation collected from pathway and interaction resources:
A0A0G2JSI8 regulates transcription of Ssuh2 [HTRIdb; PMID 20610535]